KBase model GCF_000814825.1: Ubiquinone and other terpenoid-quinone biosynthesis
Organism: Berryella intestinalis
11 reactions and 2 genes.
The model file names no subsystems; reactions are grouped by the subsystem or pathway that their identifiers have in BiGG, VMH, KEGG or MetaCyc, so a group may be only a fragment of its pathway.

1. L-Tyrosine:2-oxoglutarate aminotransferase, EC 2.6.1.1, 2.6.1.5, 2.6.1.57
   2-Oxoglutarate + L-Tyrosine <=> L-Glutamate + p-hydroxyphenylpyruvate  (cytosol)
   Genes: JI75_RS06685 or JI75_RS06685 or JI75_RS01545

2. all-trans-octaprenyl-diphosphate:4-hydroxybenzoate 3-octaprenyltransferase, EC 2.5.1.-, 2.5.1.39
   4-Hydroxybenzoate + Farnesylfarnesylgeraniol => PPi + H+ + 3-Octaprenyl-4-hydroxybenzoate  (cytosol)

3. 3-octaprenyl-4-hydroxybenzoate carboxy-lyase, EC 4.1.1.-
   H+ + 3-Octaprenyl-4-hydroxybenzoate => CO2 + 2-Octaprenylphenol  (cytosol)

4. Chorismate hydroxymutase, EC 5.4.4.2, 5.4.99.6
   Chorismate => Isochorismate  (cytosol)

5. (1R,6R)-6-hydroxy-2-succinylcyclohexa-2,4-diene-1-carboxylate hydrolyase (2-succinylbenzoate-forming), EC 4.2.1.113
   SHCHC => H2O + Succinylbenzoate  (cytosol)

6. O-Succinylbenzoate:CoA ligase (AMP-forming), EC 6.2.1.26
   ATP + CoA + Succinylbenzoate => PPi + AMP + H+ + Succinylbenzoyl-CoA  (cytosol)

7. O-Succinylbenzoyl-CoA 1,4-dihydroxy-2-naphthoate-lyase, EC 4.1.3.36
   Succinylbenzoyl-CoA => CoA + 1-4-Dihydroxy-2-naphthoate  (cytosol)

8. S-adenosyl-L-methionine:3-(all-trans-octaprenyl)benzene-1,2-diol 2-O-methyltransferase, EC 2.1.1.222
   S-Adenosyl-L-methionine + 2-Octaprenyl-6-hydroxyphenol => S-Adenosyl-homocysteine + H+ + 2-Octaprenyl-6-methoxyphenol  (cytosol)

9. rxn03397_c0, EC 2.1.1.201
   S-Adenosyl-L-methionine + 2-Octaprenyl-6-methoxy-1,4-benzoquinone => S-Adenosyl-homocysteine + H+ + 2-Octaprenyl-3-methyl-6-methoxy-1,4-benzoquinone  (cytosol)

10. 2-Octaprenyl-3-methyl-6-methoxy-1,4-benzoquinone ,NADPH2:oxygen oxidoreductase, EC 1.14.13.-
   NADPH + O2 + H+ + 2-Octaprenyl-3-methyl-6-methoxy-1,4-benzoquinone => H2O + NADP + 2-Octaprenyl-3-methyl-5-hydroxy-6-methoxy-1,4-benzoquinone  (cytosol)

11. 3-demethylubiquinone-9 3-o-methyltransferase, EC 2.1.1.64
   S-Adenosyl-L-methionine + 2-Octaprenyl-3-methyl-5-hydroxy-6-methoxy-1,4-benzoquinone => S-Adenosyl-homocysteine + H+ + Ubiquinone-8  (cytosol)